pyrimidine deoxyribonucleotides de novo biosynthesis I

Organism: Fragaria vesca subsp. Vesca
Source: Fvesca_vescaCyc enzyme list, placed on PMN pathways by enzyme name (computationally predicted pathway/genome database)

Identifier: PWY-7184
Pathway class: Metabolic Clusters; Pyrimidine Deoxyribonucleotide De Novo Biosynthesis
Part of: superpathway of pyrimidine deoxyribonucleotides de novo biosynthesis; superpathway of pyrimidine deoxyribonucleotides de novo biosynthesis (E. coli)
Evidence in the reference record: experimental

Summary (from the reference record of this pathway):
General Background Pyrimidine and purine nucleoside triphosphates are the activated precursors of DNA and RNA. The pyrimidine deoxyribonucleoside triphosphates dCTP and dTTP are incorporated into DNA while the ribonucleoside triphosphates CTP and UTP are incorporated into RNA. In addition, their diphosphates form activated derivatives of other molecules, such as UDP-α-D-glucose, CMP-3-deoxy-β-D-manno-octulosonate and dTDP-α-D-fucopyranose, for use in biosynthesis of polysaccharides, glycoproteins and phospholipids [PMID 9576794, 12369616, 16024685, 16669783]. In addition to de novo biosynthesis, salvage pathways reutilize exogenous free bases and nucleosides and some of the resulting pyrimidine nucleotides can enter the de novo biosynthesis pathways (see pyrimidine ribonucleosides salvage I, pyrimidine nucleobases salvage I and pyrimidine deoxyribonucleosides salvage). The de novo biosynthetic pathways consume relatively large amounts of high energy phosphate and reducing power, and thus organisms prefer to use salvage pathways when possible. However, the de novo biosynthetic pathways are necessary when exogenous precursors are limiting. In order to conserve resources, the de novo pathways are regulated both by allosteric enzymes and at the gene expression level. These essential, evolutionarily conserved biosynthetic and salvage pathways are found in both prokaryotes and eukaryotes. About This Pathway The pathway shown here illustrates the most common route in which pyrimidine ribonucleotides (CDP and UDP) are converted to their corresponding deoxyribonucleotides, and the DNA-specific thymine deoxyribonucleoside triphosphate dTTP is formed. It is found in archaea, bacteria, fungi, plants and animals. Deoxyribonucleotides are synthesized by reduction of ribonucleotides at the C2' position, which in this pathway is catalyzed by the rate-limiting enzyme EC 1.17.4.1, ribonucleoside-diphosphate reductase. Since this enzyme, which plays a central role in DNA replication and repair, can only perform the reduction of nucleoside-diphosphates, the conversion of the product of de novo biosynthesis, UMP, to a deoxyuridine form requires phosphorylation to UDP followed by reduction to dUDP. Likewise, reduction of the first cytidine-nucleotide that is formed de novo, CTP, to a deoxycytidine form requires dephosphorylation to CDP followed by reduction to dCDP. Formation of the DNA-specific end product dTTP requires reductive methylation of dUMP to dTMP by 5,10-methylenetetrahydropteroyl mono-L-glutamate catalyzed by thymidylate synthase, EC 2.1.1.45 (some organisms have an alternative enzyme, as described in pyrimidine deoxyribonucleotides de novo biosynthesis III). The enzyme only accepts the mono-phosphorylated form dUMP. Thus, the first deoxyuridine nucleotide that is formed, dUDP, needs to be converted to the monophosphate form before it can be reduced/methylated. This is achieved in two steps - phosphorylation to dUTP, followed by the removal of a diphosphate group, resulting in dUMP. Once dTMP is formed, two phosphorylations follow to form dTTP. The first step is catalyzed by the highly specific thymidylate kinase, while the second step is catalyzed by the broad substrate range enzyme nucleoside diphosphate kinase. In organisms that contain the enzyme dCTP deaminase (EC 3.5.4.13"), a second route forms dUMP from dCDP (see pyrimidine deoxyribonucleotides de novo biosynthesis II).

Reaction steps:
1. UDP + a reduced thioredoxin => dUDP + an oxidized thioredoxin + H2O (EC 1.17.4.1; UDPREDUCT-RXN)
   enzyme: ribonucleoside-diphosphate reductase, encoded by FvH4_6g53560, FvH4_4g14370, FvH4_1g23970
2. ATP + dUDP => ADP + dUTP (EC 2.7.4.6; DUDPKIN-RXN)
   no enzyme is linked to this step in the database
3. dUTP + H2O => H+ + dUMP + diphosphate (EC 3.6.1.23, 3.6.1.9; DUTP-PYROP-RXN)
   enzyme: dUTP diphosphatase, encoded by FvH4_2g39911
4. a 5,10-methylenetetrahydrofolate + dUMP => dTMP + a 7,8-dihydrofolate (EC 2.1.1.45; THYMIDYLATESYN-RXN)
   enzyme: thymidylate synthase, encoded by FvH4_2g09370
5. ATP + dTMP => ADP + dTDP (EC 2.7.4.12, 2.7.4.13, 2.7.4.9; DTMPKI-RXN)
   enzyme: dTMP kinase, encoded by FvH4_6g52930, FvH4_4g20900
6. ATP + dTDP => ADP + dTTP (EC 2.7.4.6; DTDPKIN-RXN)
   no enzyme is linked to this step in the database
7. H2O + CTP => H+ + phosphate + CDP (EC 3.6.1.15; RXN-12195)
   no enzyme is linked to this step in the database
8. CDP + a reduced thioredoxin => dCDP + an oxidized thioredoxin + H2O (EC 1.17.4.1; CDPREDUCT-RXN)
   enzyme: ribonucleoside-diphosphate reductase, encoded by FvH4_6g53560, FvH4_4g14370, FvH4_1g23970
9. ATP + dCDP => ADP + dCTP (EC 2.7.4.6; DCDPKIN-RXN)
   no enzyme is linked to this step in the database

Genes (7): FvH4_6g53560, FvH4_4g14370, FvH4_1g23970, FvH4_2g39911, FvH4_2g09370, FvH4_6g52930, FvH4_4g20900
